Pathway: Fructose and mannose metabolism - Leptospirillum sp. Group II
KEGG pathway leg00051
Organism: Leptospirillum sp. Group II (Prokaryotes > Bacteria > Nitrospirota > Leptospirillum)
Genes are placed on KEGG's reference pathway by orthology. The organism may not use every step.
Class: Metabolism > Carbohydrate metabolism

## GDP-Man biosynthesis, Fru-6P => GDP-Man (module M01000, complete in this genome)
1) D-Fructose 6-phosphate <=> D-Mannose 6-phosphate. D-Mannose 6-phosphate <=> D-Fructose 6-phosphate (R00772, EC 5.3.1.8). Catalysed by mannose-1-phosphate guanylyltransferase / mannose-6-phosphate isomerase: ABH19_08575.
2) D-Mannose 6-phosphate <=> D-Mannose 1-phosphate (R01818, EC 5.4.2.8). Catalysed by phosphomannomutase / phosphoglucomutase: ABH19_08580.
3) D-Mannose 1-phosphate => GDP-mannose. GTP + D-Mannose 1-phosphate <=> Diphosphate + GDP-mannose (R00885, EC 2.7.7.13). Catalysed by mannose-1-phosphate guanylyltransferase / mannose-6-phosphate isomerase: ABH19_08575.

## Further reactions
  D-Fructose 1,6-bisphosphate => D-Fructose 6-phosphate. D-Fructose 1,6-bisphosphate + H2O <=> D-Fructose 6-phosphate + Orthophosphate (R00762, EC 3.1.3.11). Catalysed by fructose-1,6-bisphosphatase I: ABH19_12285.
  D-Fructose 1,6-bisphosphate <=> D-Glyceraldehyde 3-phosphate. D-Fructose 1,6-bisphosphate <=> Glycerone phosphate + D-Glyceraldehyde 3-phosphate (R01068, EC 4.1.2.13). Catalysed by fructose-bisphosphate aldolase, class II: ABH19_13040; fructose-bisphosphate aldolase / 6-deoxy-5-ketofructose 1-phosphate synthase: ABH19_06865.
  D-Glyceraldehyde 3-phosphate <=> Glycerone phosphate (R01015, EC 5.3.1.1). Catalysed by triosephosphate isomerase (TIM): ABH19_00340.
  D-Fructose 1-phosphate <=> Glycerone phosphate + D-Glyceraldehyde (R02568, EC 4.1.2.13). Catalysed by fructose-bisphosphate aldolase, class II: ABH19_13040; fructose-bisphosphate aldolase / 6-deoxy-5-ketofructose 1-phosphate synthase: ABH19_06865.
  D-Allose 6-phosphate <=> D-Allulose 6-phosphate (R09030, EC 5.3.1.6). Catalysed by ribose 5-phosphate isomerase B: ABH19_12750.

## Modules complete in this genome
  GDP-Man biosynthesis, Fru-6P => GDP-Man (M01000)
